Organism: Haloferax volcanii DS2. Proteins placed by automatic annotation (unreviewed entries).

Sub-pathway: (S)-tetrahydrodipicolinate from L-aspartate
Step 1 of 4: aspartate kinase (EC 2.7.2.4). Genes: lysC (HVO_0008, D4GYK3)
  L-aspartate + ATP = 4-phospho-L-aspartate + ADP [RHEA:23776]
Step 3 of 4: 4-hydroxy-tetrahydrodipicolinate synthase (EC 4.3.3.7). Genes: dapA (HVO_1101, D4GW28)
  L-aspartate 4-semialdehyde + pyruvate = (2S,4S)-4-hydroxy-2,3,4,5-tetrahydrodipicolinate + H2O + H(+) [RHEA:34171]
Step 4 of 4: 4-hydroxy-tetrahydrodipicolinate reductase (EC 1.17.1.8). Genes: dapB (HVO_1100, D4GW26)
  (S)-2,3,4,5-tetrahydrodipicolinate + NADP(+) + H2O = (2S,4S)-4-hydroxy-2,3,4,5-tetrahydrodipicolinate + NADPH + H(+) [RHEA:35331]
  (S)-2,3,4,5-tetrahydrodipicolinate + NAD(+) + H2O = (2S,4S)-4-hydroxy-2,3,4,5-tetrahydrodipicolinate + NADH + H(+) [RHEA:35323]

Sub-pathway: DL-2,6-diaminopimelate from LL-2,6-diaminopimelate
Step 1 of 1: diaminopimelate epimerase (EC 5.1.1.7). Genes: dapF (HVO_1097, D4GW20)
  (2S,6S)-2,6-diaminopimelate = meso-2,6-diaminopimelate [RHEA:15393]

Sub-pathway: L-lysine from DL-2,6-diaminopimelate
Step 1 of 1: diaminopimelate decarboxylase (EC 4.1.1.20). Genes: lysA (HVO_1098, D4GW22)
  meso-2,6-diaminopimelate + H(+) = L-lysine + CO2 [RHEA:15101]

Pathway: L-lysine biosynthesis via DAP pathway (amino-acid biosynthesis) in Haloferax volcanii DS2.
